# Solute transport > carrier-mediated transport > IT superfamily > phosphate transporter (PHO)

Organism: Marchantia polymorpha
Source: MapMan bin assignment (PLAZA 5.0)

Genes assigned to this bin (7):
Mapoly0002s0301, Mapoly0026s0066, Mapoly0067s0070, Mapoly0067s0073, Mapoly0067s0074, Mapoly0067s0075, Mapoly0125s0037

Identifier: 24.2.7.4
Parent bin: Solute transport > carrier-mediated transport > IT superfamily
